A KEGG organism pathway
Organism: Clostridium tyrobutyricum (Prokaryotes > Bacteria > Clostridia > Clostridium)
Projected from a reference pathway through KEGG orthologs, so not all of it need apply to this organism.

## Reactions
- L-Tyrosine => L-Tyrosyl-tRNA(Tyr). ATP + L-Tyrosine + tRNA(Tyr) <=> AMP + Diphosphate + L-Tyrosyl-tRNA(Tyr) (R02918, EC 6.1.1.1). Catalysed by tyrosyl-tRNA synthetase: tyrS (CTK_C26760).
- L-Alanine => L-Alanyl-tRNA. ATP + L-Alanine + tRNA(Ala) <=> AMP + Diphosphate + L-Alanyl-tRNA (R03038, EC 6.1.1.7). Catalysed by alanyl-tRNA synthetase: alaS (CTK_C18910).
- L-Arginine => L-Arginyl-tRNA(Arg). ATP + L-Arginine + tRNA(Arg) <=> AMP + Diphosphate + L-Arginyl-tRNA(Arg) (R03646, EC 6.1.1.19). Catalysed by arginyl-tRNA synthetase: argS (CTK_C15840).
- L-Asparagine => L-Asparaginyl-tRNA(Asn). ATP + L-Asparagine + tRNA(Asn) <=> AMP + Diphosphate + L-Asparaginyl-tRNA(Asn) (R03648, EC 6.1.1.22). Catalysed by asparaginyl-tRNA synthetase: asnC (CTK_C29820), asnS (CTK_C06750).
- L-Asparaginyl-tRNA(Asn) => L-Aspartyl-tRNA(Asn). L-Asparaginyl-tRNA(Asn) + L-Glutamate + Orthophosphate + ADP <=> L-Aspartyl-tRNA(Asn) + L-Glutamine + ATP + H2O (R04212, EC 6.3.5.6). Catalysed by aspartyl-tRNA(Asn)/glutamyl-tRNA(Gln) amidotransferase subunit A: gatA (CTK_C26080); aspartyl-tRNA(Asn)/glutamyl-tRNA(Gln) amidotransferase subunit B: gatB (CTK_C26070); aspartyl-tRNA(Asn)/glutamyl-tRNA(Gln) amidotransferase subunit C: gatC (CTK_C26090).
- L-Cysteine => L-Cysteinyl-tRNA(Cys). ATP + L-Cysteine + tRNA(Cys) <=> AMP + Diphosphate + L-Cysteinyl-tRNA(Cys) (R03650, EC 6.1.1.16). Catalysed by cysteinyl-tRNA synthetase: cysS (CTK_C29090), cysS (CTK_C15310).
- L-Glutamine => Glutaminyl-tRNA. ATP + L-Glutamine + tRNA(Gln) <=> AMP + Diphosphate + Glutaminyl-tRNA (R03652, EC 6.1.1.18). Catalysed by glutaminyl-tRNA synthetase: glnS (CTK_C12330).
- Glutaminyl-tRNA => L-Glutamyl-tRNA(Gln). Glutaminyl-tRNA + L-Glutamate + Orthophosphate + ADP <=> L-Glutamyl-tRNA(Gln) + L-Glutamine + ATP + H2O (R03905, EC 6.3.5.7). Catalysed by aspartyl-tRNA(Asn)/glutamyl-tRNA(Gln) amidotransferase subunit A: gatA; aspartyl-tRNA(Asn)/glutamyl-tRNA(Gln) amidotransferase subunit B: gatB; aspartyl-tRNA(Asn)/glutamyl-tRNA(Gln) amidotransferase subunit C: gatC.
- Glycine => Glycyl-tRNA(Gly). ATP + Glycine + tRNA(Gly) <=> AMP + Diphosphate + Glycyl-tRNA(Gly) (R03654, EC 6.1.1.14). Catalysed by glycyl-tRNA synthetase: glyQS (CTK_C29250).
- L-Histidine => L-Histidyl-tRNA(His). ATP + L-Histidine + tRNA(His) <=> AMP + Diphosphate + L-Histidyl-tRNA(His) (R03655, EC 6.1.1.21). Catalysed by histidyl-tRNA synthetase: hisS (CTK_C09110).
- L-Isoleucine => L-Isoleucyl-tRNA(Ile). ATP + L-Isoleucine + tRNA(Ile) <=> AMP + Diphosphate + L-Isoleucyl-tRNA(Ile) (R03656, EC 6.1.1.5). Catalysed by isoleucyl-tRNA synthetase: ileS (CTK_C00950).
- L-Leucine => L-Leucyl-tRNA. ATP + L-Leucine + tRNA(Leu) <=> AMP + Diphosphate + L-Leucyl-tRNA (R03657, EC 6.1.1.4). Catalysed by leucyl-tRNA synthetase: leuS (CTK_C01840).
- L-Lysine => L-Lysyl-tRNA. ATP + L-Lysine + tRNA(Lys) <=> AMP + Diphosphate + L-Lysyl-tRNA (R03658, EC 6.1.1.6). Catalysed by lysyl-tRNA synthetase, class II: lysS (CTK_C29260).
- L-Methionine => L-Methionyl-tRNA. ATP + L-Methionine + tRNA(Met) <=> AMP + Diphosphate + L-Methionyl-tRNA (R03659, EC 6.1.1.10). Catalysed by methionyl-tRNA synthetase: metG (CTK_C00750).
- L-Methionyl-tRNA + 10-Formyltetrahydrofolate <=> Tetrahydrofolate + N-Formylmethionyl-tRNA (R03940, EC 2.1.2.9). Catalysed by methionyl-tRNA formyltransferase: fmt (CTK_C18420).
- L-Phenylalanine => L-Phenylalanyl-tRNA(Phe). ATP + L-Phenylalanine + tRNA(Phe) <=> AMP + Diphosphate + L-Phenylalanyl-tRNA(Phe) (R03660, EC 6.1.1.20). Catalysed by phenylalanyl-tRNA synthetase alpha chain: pheS (CTK_C08450); phenylalanyl-tRNA synthetase beta chain: pheT (CTK_C08460).
- L-Proline => L-Prolyl-tRNA(Pro). ATP + L-Proline + tRNA(Pro) <=> AMP + Diphosphate + L-Prolyl-tRNA(Pro) (R03661, EC 6.1.1.15). Catalysed by prolyl-tRNA synthetase: proS (CTK_C26950).
- L-Serine => L-Seryl-tRNA(Ser). ATP + L-Serine + tRNA(Ser) <=> AMP + Diphosphate + L-Seryl-tRNA(Ser) (R03662, EC 6.1.1.11). Catalysed by seryl-tRNA synthetase: serS (CTK_C00130).
- L-Threonine => L-Threonyl-tRNA(Thr). ATP + L-Threonine + tRNA(Thr) <=> AMP + Diphosphate + L-Threonyl-tRNA(Thr) (R03663, EC 6.1.1.3). Catalysed by threonyl-tRNA synthetase: thrS (CTK_C25070).
- L-Tryptophan => L-Tryptophanyl-tRNA(Trp). ATP + L-Tryptophan + tRNA(Trp) <=> AMP + Diphosphate + L-Tryptophanyl-tRNA(Trp) (R03664, EC 6.1.1.2). Catalysed by tryptophanyl-tRNA synthetase: trpS (CTK_C26840).
- L-Valine => L-Valyl-tRNA(Val). ATP + L-Valine + tRNA(Val) <=> AMP + Diphosphate + L-Valyl-tRNA(Val) (R03665, EC 6.1.1.9). Catalysed by valyl-tRNA synthetase: valS (CTK_C24860).
- L-Aspartate => L-Aspartyl-tRNA(Asp). tRNA(Asp) + L-Aspartate + ATP <=> L-Aspartyl-tRNA(Asp) + Diphosphate + AMP (R05577, EC 6.1.1.12). Catalysed by aspartyl-tRNA synthetase: aspS (CTK_C09120).
- L-Glutamate => L-Glutamyl-tRNA(Glu). tRNA(Glu) + L-Glutamate + ATP <=> L-Glutamyl-tRNA(Glu) + Diphosphate + AMP (R05578, EC 6.1.1.17). Catalysed by glutamyl-tRNA synthetase: gltX (CTK_C17530).
- L-Serine => L-Seryl-tRNA(Sec). ATP + L-Serine + tRNA(Sec) <=> AMP + Diphosphate + L-Seryl-tRNA(Sec) (R08218, EC 6.1.1.11). Catalysed by seryl-tRNA synthetase: serS.

## Other genes on the map
- CTK_Ct0020: tRNA-Ala [K14218]
- CTK_Ct0470: tRNA-Ala [K14218]
- CTK_Ct0490: tRNA-Ala [K14218]
- CTK_Ct0050: tRNA-Arg [K14219]
- CTK_Ct0060: tRNA-Arg [K14219]
- CTK_Ct0310: tRNA-Arg [K14219]
- CTK_Ct0270: tRNA-Arg [K14219]
- CTK_Ct0390: tRNA-Arg [K14219]
- CTK_Ct0160: tRNA-Asn [K14220]
- CTK_Ct0450: tRNA-Asn [K14220]
- CTK_Ct0570: tRNA-Asp [K14221]
- CTK_Ct0600: tRNA-Asp [K14221]
- CTK_Ct0230: tRNA-Cys [K14222]
- CTK_Ct0140: tRNA-Gln [K14223]
- CTK_Ct0180: tRNA-Gln [K14223]
- CTK_Ct0360: tRNA-Gln [K14223]
- CTK_Ct0620: tRNA-Glu [K14224]
- CTK_Ct0170: tRNA-Glu [K14224]
- CTK_Ct0590: tRNA-Glu [K14224]
- CTK_Ct0280: tRNA-Gly [K14225]
- CTK_Ct0320: tRNA-Gly [K14225]
- CTK_Ct0330: tRNA-Gly [K14225]
- CTK_Ct0240: tRNA-Gly [K14225]
- CTK_Ct0440: tRNA-Gly [K14225]
- CTK_Ct0400: tRNA-Gly [K14225]
- CTK_Ct0370: tRNA-His [K14226]
- CTK_Ct0460: tRNA-Ile [K14227]
- CTK_Ct0210: tRNA-Leu [K14228]
- CTK_Ct0220: tRNA-Leu [K14228]
- CTK_Ct0340: tRNA-Leu [K14228]
- CTK_Ct0520: tRNA-Leu [K14228]
- CTK_Ct0150: tRNA-Leu [K14228]
- CTK_Ct0200: tRNA-Leu [K14228]
- CTK_Ct0550: tRNA-Leu [K14228]
- CTK_Ct0090: tRNA-Lys [K14229]
- CTK_Ct0300: tRNA-Lys [K14229]
- CTK_Ct0190: tRNA-Lys [K14229]
- CTK_Ct0350: tRNA-Lys [K14229]
- CTK_Ct0380: tRNA-Lys [K14229]
- CTK_Ct0010: tRNA-Met [K14230]
- CTK_Ct0510: tRNA-Met [K14230]
- CTK_Ct0500: tRNA-Met [K14230]
- CTK_Ct0530: tRNA-Met [K14230]
- CTK_Ct0540: tRNA-Met [K14230]
- CTK_Ct0250: tRNA-Phe [K14231]
- CTK_Ct0480: tRNA-Phe [K14231]
- CTK_Ct0290: tRNA-Pro [K14232]
- CTK_Ct0410: tRNA-Pro [K14232]
- CTK_Ct0030: tRNA-Ser [K14233]
- CTK_Ct0040: tRNA-Ser [K14233]
- CTK_Ct0070: tRNA-Ser [K14233]
- CTK_Ct0080: tRNA-Ser [K14233]
- CTK_Ct0120: tRNA-Thr [K14234]
- CTK_Ct0100: tRNA-Thr [K14234]
- CTK_Ct0430: tRNA-Thr [K14234]
- CTK_Ct0560: tRNA-Thr [K14234]
- CTK_Ct0630: tRNA-Thr [K14234]
- CTK_Ct0420: tRNA-Trp [K14235]
- CTK_Ct0110: tRNA-Tyr [K14236]
- CTK_Ct0130: tRNA-Tyr [K14236]
- CTK_Ct0260: tRNA-Val [K14237]
- CTK_Ct0580: tRNA-Val [K14237]
- CTK_Ct0610: tRNA-Val [K14237]

Name of this pathway: Aminoacyl-tRNA biosynthesis - Clostridium tyrobutyricum
KEGG pathway ctyk00970
Class: Genetic Information Processing > Translation
